L-valine biosynthesis in Prunus avium

Class: Amino-acid biosynthesis. Proteins placed by automatic annotation (unreviewed entries).

Sub-pathway: L-valine from pyruvate
Step 1 of 4: acetolactate synthase (EC 2.2.1.6). Genes: LOC110754950 (A0A6P5S460), LOC110755927 (A0A6P5S7G5)
  2 pyruvate + H(+) = (2S)-2-acetolactate + CO2 [RHEA:25249]
Step 2 of 4: ketol-acid reductoisomerase (NADP(+)) (EC 1.1.1.86); ketol-acid reductoisomerase [NAD(P)(+)] (EC 1.1.1.383). Genes: LOC110745997 (A0A6P5RFZ5)
  (2R)-2,3-dihydroxy-3-methylbutanoate + NADP(+) = (2S)-2-acetolactate + NADPH + H(+) [RHEA:22068]
  (2R,3R)-2,3-dihydroxy-3-methylpentanoate + NADP(+) = (S)-2-ethyl-2-hydroxy-3-oxobutanoate + NADPH + H(+) [RHEA:13493]
Step 3 of 4: dihydroxy-acid dehydratase (EC 4.2.1.9). Genes: LOC110759009 (A0A6P5SIC1)
  (2R)-2,3-dihydroxy-3-methylbutanoate = 3-methyl-2-oxobutanoate + H2O [RHEA:24809]
  (2R,3R)-2,3-dihydroxy-3-methylpentanoate = (S)-3-methyl-2-oxopentanoate + H2O [RHEA:27694]

Not placed at a step:
Other members. Genes: LOC110756102 (A0A6P5SHZ3), LOC110756914 (A0A6P5SIK5)
